Purine nucleoside salvage in Phreatobacter oligotrophus

Class: Purine metabolism. Proteins placed by automatic annotation (unreviewed entries).

Other members. Genes: C8P69_103250 (A0A2T4ZEM8)
